Amino acid catabolism

Organism: Juglans regia
Source: Plant Reactome R-JRE-5655124; GO: amino acid catabolic process (GO:0009063)

Inferred computationally, by protein orthology, from the curated rice pathway; names of forms and residue numbers follow that pathway's proteins.

Part of: Amino acid metabolism
Child pathways:
- Asparagine degradation I
- Glutamate degradation
- Lysine degradation II
- Phenylalanine degradation III
- Threonine degradation
- tyrosine degradation I
- Proline degradation
- Valine degradation
- Cysteine degradation

Participating genes (sub-pathways included) (117): Jr01_08840, Jr01_08850, Jr01_18800, Jr01_18810, Jr01_23390, Jr01_23400, Jr01_23410, Jr01_24160, Jr01_25150, Jr01_25160, Jr02_07550, Jr02_08610, Jr02_08620, Jr02_08630, Jr02_08640, Jr03_11420, Jr03_11430, Jr03_17070, Jr04_13320, Jr04_14060, Jr06_02410, Jr06_02440, Jr06_05230, Jr06_05240, Jr06_05250, Jr06_05260, Jr06_05270, Jr06_05280, Jr08_18680, Jr08_18690, Jr08_18710, Jr10_10440, Jr10_10450, Jr10_15420, Jr10_15440, Jr10_15450, Jr10_15460, Jr11_04880, Jr11_06930, Jr11_06940, Jr11_10200, Jr12_03430, Jr12_03440, Jr12_03450, Jr12_03460, Jr13_02770, Jr13_02780, Jr13_02790, Jr13_03410, Jr13_03420, Jr13_03430, Jr13_03440, Jr14_19050, Jr14_19060, Jr14_19070, Jr14_22150, Jr14_22170, Jr14_22180, Jr15_04170, Jr16_20880, Jr_Scaffold_25922_00060, Jr_Scaffold_25922_00070, Jr_Scaffold_25922_00080, Jr_Scaffold_25922_00090, Jr_Scaffold_25922_00100, Jr_Scaffold_25922_00110, Jr_Scaffold_644_00010, Jr_Scaffold_682_00010, Jr_Scaffold_682_00020, Jr_Scaffold_682_00030, LOC108981369, LOC108982102, LOC108982983, LOC108983566, LOC108984324, LOC108986378, LOC108986827, LOC108987296, LOC108987596, LOC108987902, LOC108989858, LOC108990538, LOC108992561, LOC108993168, LOC108993578, LOC108993925, LOC108993933, LOC108994410, LOC108994918, LOC108995175, LOC108995743, LOC108996257, LOC108996262, LOC108996951, LOC108997089, LOC109001344, LOC109001827, LOC109002577, LOC109003661, LOC109005217, LOC109005402, LOC109005403, LOC109005404, LOC109005850, LOC109007781, LOC109007998, LOC109009331, LOC109010285, LOC109012088, LOC109012686, LOC109012863, LOC109012874, LOC109013250, LOC109017789, LOC109018267, LOC109019209, LOC109021880